Glycine and Serine Metabolism in Aquimarina spongiae DSM 22623
Subsystem of EMBL GEMs Aquimarina spongiae DSM 22623, a genome-scale metabolic model of Aquimarina spongiae DSM 22623. It holds 8 reactions and 10 genes.
The model file names no subsystems; reactions are grouped by the subsystem or pathway that their identifiers have in BiGG, VMH, KEGG or MetaCyc, so a group may be only a fragment of its pathway.

1. D-serine dehydrogenase (DSERDHr)
   NADP+ + D-Serine ⇌ 2-Aminomalonate semialdehyde + H+ + NADPH  (cytosol)
   Genes: WP_073315932.1

2. L-serine dehydrogenase (LSERDHr), EC 1.1.1.276
   NADP+ + L-Serine ⇌ 2-Aminomalonate semialdehyde + H+ + NADPH  (cytosol)
   Genes: WP_073315932.1

3. Glycine hydroxymethyltransferase, reversible (GHMT2r), EC 2.1.2.1
   L-Serine + 5,6,7,8-Tetrahydrofolate ⇌ Glycine + H2O + 5,10-Methylenetetrahydrofolate  (cytosol)
   Genes: WP_073316291.1

4. Glycine C-acetyltransferase (GLYAT), EC 2.3.1.37
   Acetyl-CoA + Glycine ⇌ L-2-Amino-3-oxobutanoate + CoA  (cytosol)
   Genes: WP_073314155.1 or WP_073315487.1 or WP_084549506.1

5. Glycerate kinase (GLYCK2), EC 2.7.1.31
   ATP + (R)-Glycerate → D-Glycerate 2-phosphate + ADP + H+  (cytosol)
   Genes: WP_073317059.1

6. Phosphoglycerate dehydrogenase (PGCD), EC 1.1.1.95
   3-Phospho-D-glycerate + NAD+ → 3-Phosphohydroxypyruvate + H+ + NADH  (cytosol)
   Genes: WP_073314069.1 or WP_073321732.1

7. Phosphoserine transaminase (PSERT), EC 2.6.1.52
   3-Phosphohydroxypyruvate + L-Glutamate → 2-Oxoglutarate + O-Phospho-L-serine  (cytosol)
   Genes: WP_073314067.1

8. L-serine deaminase (SERD_L), EC 4.3.1.19
   L-Serine → Ammonium + Pyruvate  (cytosol)
   Genes: WP_073321895.1